Tryptophan metabolism - Fictibacillus phosphorivorans
KEGG pathway fpn00380
Organism: Fictibacillus phosphorivorans (Prokaryotes > Bacteria > Bacilli > Fictibacillus)
Derived from the reference map by orthology, which does not show that the pathway is active here.
Class: Metabolism > Amino acid metabolism

Tryptophan metabolism, tryptophan => kynurenine => 2-aminomuconate (module M00038, partly present)
(1) L-Tryptophan => L-Formylkynurenine. L-Tryptophan + Oxygen <=> L-Formylkynurenine (R00678, EC 1.13.11.11). Catalysed by tryptophan 2,3-dioxygenase: ABE65_012505.
(2) L-Formylkynurenine => L-Kynurenine. L-Formylkynurenine + H2O <=> Formate + L-Kynurenine (R01959, EC 3.5.1.9). Catalysed by arylformamidase: ABE65_009345, ABE65_016425.
(3) L-Kynurenine => 3-Hydroxy-L-kynurenine. Reaction R01960. No gene is listed for this step.
(4) 3-Hydroxy-L-kynurenine => 3-Hydroxyanthranilate. 3-Hydroxy-L-kynurenine + H2O <=> 3-Hydroxyanthranilate + L-Alanine (R02668, EC 3.7.1.3). Catalysed by kynureninase: ABE65_016430.
(5) 3-Hydroxyanthranilate => 2-Amino-3-carboxymuconate semialdehyde. 3-Hydroxyanthranilate + Oxygen <=> 2-Amino-3-carboxymuconate semialdehyde (R02665, EC 1.13.11.6). Catalysed by 3-hydroxyanthranilate 3,4-dioxygenase: ABE65_004710.
(6) 2-Amino-3-carboxymuconate semialdehyde => 2-Aminomuconate semialdehyde. 2-Amino-3-carboxymuconate semialdehyde <=> 2-Aminomuconate semialdehyde + CO2 (R04323, EC 4.1.1.45). Catalysed by aminocarboxymuconate-semialdehyde decarboxylase: ABE65_004715.
(7) 2-Aminomuconate semialdehyde => 2-Aminomuconate. 2-Aminomuconate semialdehyde + NAD+ + H2O <=> 2-Aminomuconate + H+ + NADH (R03889, EC 1.2.1.32). Catalysed by aminomuconate-semialdehyde/2-hydroxymuconate-6-semialdehyde dehydrogenase: ABE65_004725.

Further reactions
  Anthranilate => 3-Hydroxyanthranilate. Anthranilate + FADH2 + Oxygen <=> 3-Hydroxyanthranilate + FAD + H2O (R09517, EC 1.14.14.8). Catalysed by anthranilate 3-monooxygenase (FAD) / 4-hydroxyphenylacetate 3-monooxygenase: ABE65_004705.
  3-Hydroxyanthranilate => Cinnavalininate. 2 3-Hydroxyanthranilate + 4 Oxygen <=> Cinnavalininate + 2 Superoxide + 2 Hydrogen peroxide + 2 H+ (R02670, EC 1.11.1.21, 1.11.1.6). Catalysed by catalase: ABE65_020865; catalase-peroxidase: ABE65_021050.
  Indole-3-acetaldehyde => Indole-3-acetate. Indole-3-acetaldehyde + NAD+ + H2O <=> Indole-3-acetate + NADH + H+ (R02678, EC 1.2.1.3). Catalysed by aldehyde dehydrogenase (NAD+): ABE65_003495, ABE65_003805, ABE65_009985.
  L-Tryptophan => Indolepyruvate. L-Tryptophan + H2O + Oxygen <=> Indolepyruvate + Ammonia + Hydrogen peroxide (R00677, EC 1.4.3.2). Catalysed by L-amino-acid oxidase: ABE65_003315.
  (Indol-3-yl)acetamide => Indole-3-acetate. (Indol-3-yl)acetamide + H2O <=> Indole-3-acetate + Ammonia (R03096, EC 3.5.1.4). Catalysed by amidase: ABE65_009545, ABE65_010165.
  L-Formylkynurenine => Formylanthranilate. L-Formylkynurenine + H2O <=> Formylanthranilate + L-Alanine (R03936, EC 3.7.1.3). Catalysed by kynureninase: ABE65_016430.
  Formylanthranilate => Anthranilate. Formylanthranilate + H2O <=> Formate + Anthranilate (R00988, EC 3.5.1.9). Catalysed by arylformamidase: ABE65_009345, ABE65_016425.
  L-Kynurenine => Anthranilate. L-Kynurenine + H2O <=> Anthranilate + L-Alanine (R00987, EC 3.7.1.3). Catalysed by kynureninase: ABE65_016430.
  2-Oxoadipate => Glutaryl-CoA. 2-Oxoadipate + CoA + NAD+ <=> Glutaryl-CoA + CO2 + NADH + H+ (R01933, EC 1.2.1.-). Catalysed by dihydrolipoyl dehydrogenase: ABE65_003885, ABE65_007845, ABE65_013715; 2-oxoglutarate dehydrogenase E2 component (dihydrolipoamide succinyltransferase): ABE65_009670.
  Crotonoyl-CoA => (S)-3-Hydroxybutanoyl-CoA. (S)-3-Hydroxybutanoyl-CoA <=> Crotonoyl-CoA + H2O (R03026, EC 4.2.1.17). Catalysed by enoyl-CoA hydratase: ABE65_003795.
  Acetoacetyl-CoA => Acetyl-CoA. 2 Acetyl-CoA <=> CoA + Acetoacetyl-CoA (R00238, EC 2.3.1.9). Catalysed by acetyl-CoA C-acetyltransferase: ABE65_013525, ABE65_020295.
  5-Hydroxy-N-formylkynurenine => 5-Hydroxykynurenine. 5-Hydroxy-N-formylkynurenine + H2O <=> 5-Hydroxykynurenine + Formate (R04911, EC 3.5.1.9). Catalysed by arylformamidase: ABE65_009345, ABE65_016425.
  5-Hydroxyindoleacetaldehyde => 5-Hydroxyindoleacetate. 5-Hydroxyindoleacetaldehyde + NAD+ + H2O <=> 5-Hydroxyindoleacetate + H+ + NADH (R04903, EC 1.2.1.3). Catalysed by aldehyde dehydrogenase (NAD+): ABE65_003495, ABE65_003805, ABE65_009985.
